Organism: Ananas comosus
Source: MapMan bin assignment (PLAZA 5.0)

Systemic acquired resistance (15):
Aco023817, Aco002513, LOC109716388, LOC109713656, LOC109720524, Aco007388, LOC109728445, Aco001064, Aco004482, Aco001737, Aco026045, Aco012195, LOC109718580, Aco029192, Aco003989

Defensin activities (12):
Aco007711 Aco011935 Aco029399 Aco008353 Aco011938 Aco031586 Aco020624 Aco029373 Aco007470 Aco006601 LOC109704531 LOC109725156

WRKY33-dependent plant immunity (7):
Aco012507 Aco024570 LOC109724276 Aco000601 Aco011109 LOC109719616 Aco027950

Polygalacturonase inhibitor (2):
LOC109711578 LOC109725524

MapMan bin: External stimuli response > pathogen > defense mechanisms
Identifier: 26.9.3
Parent bin: External stimuli response > pathogen
Child terms with annotated genes: External stimuli response > pathogen > defense mechanisms > systemic acquired resistance (SAR) (15); External stimuli response > pathogen > defense mechanisms > defensin activities (12); External stimuli response > pathogen > defense mechanisms > WRKY33-dependent plant immunity (7); External stimuli response > pathogen > defense mechanisms > pathogen polygalacturonase inhibitor (PGIP) (2)
